# Arginine biosynthesis - Paenacidovorax monticola
KEGG pathway amon00220
Organism: Paenacidovorax monticola (Prokaryotes > Bacteria > Betaproteobacteria > Paenacidovorax)
Genes are placed on KEGG's reference pathway by orthology. The organism may not use every step.
Class: Metabolism > Amino acid metabolism

[Arginine biosynthesis, glutamate => acetylcitrulline => arginine (module M00845, partly present)]
(1) L-Glutamate => N-Acetyl-L-glutamate. Reaction R00259. No gene is listed for this step.
(2) N-Acetyl-L-glutamate => N-Acetyl-L-glutamate 5-phosphate. ATP + N-Acetyl-L-glutamate <=> ADP + N-Acetyl-L-glutamate 5-phosphate (R02649, EC 2.7.2.8). Catalysed by acetylglutamate kinase: argB (H9L24_18405).
(3) N-Acetyl-L-glutamate 5-phosphate => N-Acetyl-L-glutamate 5-semialdehyde. N-Acetyl-L-glutamate 5-semialdehyde + Orthophosphate + NADP+ <=> N-Acetyl-L-glutamate 5-phosphate + NADPH + H+ (R03443, EC 1.2.1.38). Catalysed by N-acetyl-gamma-glutamyl-phosphate reductase: argC (H9L24_06540), argC (H9L24_16725).
(4) N-Acetyl-L-glutamate 5-semialdehyde => N-Acetylornithine. N-Acetylornithine + 2-Oxoglutarate <=> N-Acetyl-L-glutamate 5-semialdehyde + L-Glutamate (R02283, EC 2.6.1.11). Catalysed by acetylornithine/N-succinyldiaminopimelate aminotransferase: H9L24_21050.
(5) N-Acetylornithine + Carbamoyl phosphate => N-Acetyl-L-citrulline. Reaction R07245. No gene is listed for this step.
(6) N-Acetyl-L-citrulline => L-Citrulline. N-Acetyl-L-citrulline + H2O <=> Acetate + L-Citrulline (R09107, EC 3.5.1.16). Catalysed by acetylornithine deacetylase: argE (H9L24_13565).
(7) L-Citrulline + L-Aspartate => N-(L-Arginino)succinate. ATP + L-Citrulline + L-Aspartate <=> AMP + Diphosphate + N-(L-Arginino)succinate (R01954, EC 6.3.4.5). Catalysed by argininosuccinate synthase: argG (H9L24_02540).
(8) N-(L-Arginino)succinate => L-Arginine + Fumarate. Reaction R01086. No gene is listed for this step.

[Urea cycle (module M00029, partly present)]
(1) Ammonia => Carbamoyl phosphate. Reaction R00149. No gene is listed for this step.
(2) Carbamoyl phosphate + L-Ornithine => L-Citrulline. Carbamoyl phosphate + L-Ornithine <=> Orthophosphate + L-Citrulline (R01398, EC 2.1.3.3). Catalysed by ornithine carbamoyltransferase: argF (H9L24_21045).
(3) L-Citrulline + L-Aspartate => N-(L-Arginino)succinate. Reaction R01954 (argG), as in step 7 of module M00845.
(4) N-(L-Arginino)succinate => L-Arginine + Fumarate. Reaction R01086. No gene is listed for this step.
(5) L-Arginine => L-Ornithine + Urea. L-Arginine + H2O <=> L-Ornithine + Urea (R00551, EC 3.5.3.1). Catalysed by arginase: rocF (H9L24_14090).

[Further reactions]
- Ammonia => L-Glutamine. ATP + L-Glutamate + Ammonia <=> ADP + Orthophosphate + L-Glutamine (R00253, EC 6.3.1.2). Catalysed by glutamine synthetase: glnA (H9L24_07715).
- N-Acetylornithine => L-Ornithine. N-Acetylornithine + H2O <=> Acetate + L-Ornithine (R00669, EC 3.5.1.16). Catalysed by acetylornithine deacetylase: argE.
- L-Glutamate <=> Ammonia. L-Glutamate + NAD+ + H2O <=> 2-Oxoglutarate + Ammonia + NADH + H+ (R00243, EC 1.4.1.3). Catalysed by glutamate dehydrogenase (NAD(P)+): H9L24_14925.
- L-Glutamate <=> Ammonia. L-Glutamate + NADP+ + H2O <=> 2-Oxoglutarate + Ammonia + NADPH + H+ (R00248, EC 1.4.1.3, 1.4.1.4). Catalysed by glutamate dehydrogenase (NAD(P)+): H9L24_14925; glutamate dehydrogenase (NADP+): gdhA (H9L24_08940).
- L-Glutamine => Ammonia. L-Glutamine + H2O <=> L-Glutamate + Ammonia (R00256, EC 3.5.1.38). Catalysed by glutamin-(asparagin-)ase: H9L24_18175.
- Urea => Ammonia + HCO3-. Urea + 2 H2O <=> HCO3- + 2 Ammonia (R13420, EC 3.5.1.5). Catalysed by urease subunit beta: H9L24_20520; urease subunit gamma: H9L24_20530.
- 2-Oxoglutarate => L-Glutamate. L-Alanine + 2-Oxoglutarate <=> Pyruvate + L-Glutamate (R00258, EC 2.6.1.2). Catalysed by alanine-synthesizing transaminase: H9L24_09330.
